L-threonine degradation via oxydo-reductase pathway in Wenzhouxiangella sediminis

Class: Amino-acid degradation. Proteins placed by automatic annotation (unreviewed entries).

Sub-pathway: glycine from L-threonine
Step 1 of 2: L-threonine 3-dehydrogenase (EC 1.1.1.103). Genes: tdh (DZC52_01005, A0A3E1KCQ2)
  L-threonine + NAD(+) = (2S)-2-amino-3-oxobutanoate + NADH + H(+) [RHEA:13161]
Step 2 of 2: glycine C-acetyltransferase (EC 2.3.1.29). Genes: kbl (DZC52_01010, A0A3E1KCN5)
  glycine + acetyl-CoA = (2S)-2-amino-3-oxobutanoate + CoA [RHEA:20736]
